Organism: Acetobacter lovaniensis. Proteins placed by automatic annotation (unreviewed entries).

Member: UDP-glucose 4-epimerase (EC 5.1.3.2). Genes: HNR55_002870 (A0A841QJF7)
  UDP-alpha-D-glucose = UDP-alpha-D-galactose [RHEA:22168]

Pathway: galactose metabolism (carbohydrate metabolism) in Acetobacter lovaniensis.
